Lipid metabolism > glycerolipid biosynthesis > phosphatidylcholine > choline homeostasis > choline kinase
Hordeum vulgare, MapMan bin assignment (PLAZA 5.0)

Identifier: 5.2.5.5.2
Parent bin: Lipid metabolism > glycerolipid biosynthesis > phosphatidylcholine > choline homeostasis

Genes assigned to this bin (3):
- Horvu_MOREX_3H01G404000
- Horvu_MOREX_1H01G520700
- Horvu_MOREX_3H01G133800
